L-proline biosynthesis in Vibrio tapetis subsp. tapetis

Class: Amino-acid biosynthesis. Proteins placed by automatic annotation (unreviewed entries).

Sub-pathway: L-glutamate 5-semialdehyde from L-glutamate
Step 1 of 2: glutamate 5-kinase (EC 2.7.2.11). Genes: proB (VTAP4600_A2389, A0A2N8ZEP8)
  L-glutamate + ATP = L-glutamyl 5-phosphate + ADP [RHEA:14877]
Step 2 of 2: glutamate-5-semialdehyde dehydrogenase (EC 1.2.1.41). Genes: proA (VTAP4600_A2388, A0A2N8ZEL8)
  L-glutamate 5-semialdehyde + phosphate + NADP(+) = L-glutamyl 5-phosphate + NADPH + H(+) [RHEA:19541]

Sub-pathway: L-proline from L-glutamate 5-semialdehyde
Step 1 of 1: pyrroline-5-carboxylate reductase (EC 1.5.1.2). Genes: proC (VTAP4600_A0034, A0A2N8Z826)
  L-proline + NADP(+) = (S)-1-pyrroline-5-carboxylate + NADPH + 2 H(+) [RHEA:14109]
  L-proline + NAD(+) = (S)-1-pyrroline-5-carboxylate + NADH + 2 H(+) [RHEA:14105]
